RNA processing > RNA modification > thiolation > CTU1-URM1 pathway > mercaptopyruvate sulfurtransferase (MST/RDH)
Setaria italica, MapMan bin assignment (PLAZA 5.0)

Identifier: 16.5.5.1.1
Parent bin: RNA processing > RNA modification > thiolation > CTU1-URM1 pathway

Genes assigned to this bin (2):
- Seita.1G076100
- Seita.3G383600
